Protein modification > phosphorylation > protein dual-specifity phosphatase families
Triticum dicoccoides, MapMan bin assignment (PLAZA 5.0)

Identifier: 18.4.27
Parent bin: Protein modification > phosphorylation
Child terms with annotated genes: Protein modification > phosphorylation > protein dual-specifity phosphatase families > MAP-kinase phosphatase (11)

Protein modification > phosphorylation > protein dual-specifity phosphatase families > MAP-kinase phosphatase (11):
LOC119317678 TRIDC7AG074380 LOC119336814 LOC119267633 TRIDC1BG007280 LOC119280234 TRIDC7BG070670 LOC119344844 TRIDC1AG005250 LOC119329609 TRIDC5BG024560
